Organism: Olea europaea
Source: MapMan bin assignment (PLAZA 5.0)

Genes assigned to this bin (25):
Oeu000142.1, Oeu002452.1, Oeu003642.1, Oeu010214.1, Oeu017413.1, Oeu017514.1, Oeu018978.1, Oeu027324.1, Oeu031084.1, Oeu031780.1, Oeu033177.1, Oeu034481.1, Oeu039114.1, Oeu041196.1, Oeu043623.1, Oeu045618.1, Oeu046909.1, Oeu052870.1, Oeu053851.1, Oeu053878.1, Oeu056524.1, Oeu056634.1, Oeu057045.1, Oeu057845.1, Oeu060567.1

MapMan bin: Vesicle trafficking > post-Golgi trafficking > vesicle tethering > RAB-GTPase activities > A-class RAB GTPase
Identifier: 22.3.4.1.1
Parent bin: Vesicle trafficking > post-Golgi trafficking > vesicle tethering > RAB-GTPase activities
